# RNA processing > organelle machinery > pre-RNA splicing > plastidial RNA splicing > splicing factor (CRR16)

Organism: Lotus japonicus
Source: MapMan bin assignment (MapMan store resource 543)

Genes assigned to this bin (2):
- lotjagi3g1v0069200
- lotjagi2g1v0084300

Identifier: 16.6.1.1.17
Parent bin: RNA processing > organelle machinery > pre-RNA splicing > plastidial RNA splicing
